Organism: Algoriphagus aquaeductus. Proteins placed by automatic annotation (unreviewed entries).

Sub-pathway: N(2)-acetyl-L-ornithine from L-glutamate
Step 2 of 4: acetylglutamate kinase (EC 2.7.2.8). Genes: argB (CLV31_107179, A0A326S0W6)
  N-acetyl-L-glutamate + ATP = N-acetyl-L-glutamyl 5-phosphate + ADP [RHEA:14629]
Step 3 of 4: N-acetyl-gamma-glutamyl-phosphate reductase (EC 1.2.1.38). Genes: argC (CLV31_107182, A0A326RPW3)
  N-acetyl-L-glutamate 5-semialdehyde + phosphate + NADP(+) = N-acetyl-L-glutamyl 5-phosphate + NADPH + H(+) [RHEA:21588]

Sub-pathway: carbamoyl phosphate from bicarbonate
Step 1 of 1: carbamoyl-phosphate synthase (glutamine-hydrolyzing) (EC 6.3.5.5). Genes: carA (CLV31_106146, A0A326RQG5)
  hydrogencarbonate + L-glutamine + 2 ATP + H2O = carbamoyl phosphate + L-glutamate + 2 ADP + phosphate + 2 H(+) [RHEA:18633]
  L-glutamine + H2O = L-glutamate + NH4(+) [RHEA:15889]

Sub-pathway: L-arginine from L-ornithine and carbamoyl phosphate
Step 3 of 3: argininosuccinate lyase (EC 4.3.2.1). Genes: argH (CLV31_107177, A0A326RQX9)
  2-(N(omega)-L-arginino)succinate = fumarate + L-arginine [RHEA:24020]

Not placed at a step:
Member: N-succinylornithine carbamoyltransferase (EC 2.1.3.11). Genes: argF' (CLV31_107180, A0A326RT38)
  N(2)-succinyl-L-ornithine + carbamoyl phosphate = N(2)-succinyl-L-citrulline + phosphate + H(+) [RHEA:25884]
Other members. Genes: CLV31_107183 (A0A326RRS7)

Pathway: L-arginine biosynthesis (amino-acid biosynthesis) in Algoriphagus aquaeductus.
